Gut microbiome atlas model msp_1821: Nicotinate and nicotinamide metabolism
Organism: unclassified Bacteroides (metagenomic species pangenome msp_1821)
15 reactions.
The model file names no subsystems; reactions are grouped by the subsystem or pathway that their identifiers have in BiGG, VMH, KEGG or MetaCyc, so a group may be only a fragment of its pathway.

1. NAD+ phosphohydrolase (rxn00076), EC 3.6.1.22, 3.6.1.9
   H2O + NAD -> AMP + Nicotinamide ribonucleotide  (cytosol)

2. ATP:nicotinamide-nucleotide adenylyltransferase (rxn00105), EC 2.7.7.1, 2.7.7.18
   ATP + Nicotinamide ribonucleotide <-> NAD + PPi  (cytosol)

3. Nicotinamide-D-ribonucleotide amidohydrolase (rxn01669), EC 3.5.1.42
   H2O + Nicotinamide ribonucleotide -> NH3 + Nicotinate ribonucleotide  (cytosol)

4. Nicotinate D-ribonucleotide:pyrophosphate phosphoribosyltransferase (rxn01265), EC 2.4.2.11
   PPi + Nicotinate ribonucleotide <-> H+ + PRPP + Niacin  (cytosol)

5. Nicotinate-nucleotide:pyrophosphate phosphoribosyltransferase (rxn02402), EC 2.4.2.19
   CO2 + PPi + Nicotinate ribonucleotide <-> 2 H+ + PRPP + Quinolinate  (cytosol)

6. Nicotinate D-ribonucleoside:orthophosphate ribosyltransferase (rxn01647), EC 2.4.2.1
   Phosphate + Nicotinate D-ribonucleoside <-> Niacin + Ribose 1-phosphate  (cytosol)

7. N-Ribosylnicotinamide:orthophosphate ribosyltransferase (rxn01646), EC 2.4.2.1
   Phosphate + N-Ribosylnicotinamide <-> Nicotinamide + Ribose 1-phosphate  (cytosol)

8. ATP:nicotinamide-nucleotide adenylyltransferase (rxn02155), EC 2.7.7.1, 2.7.7.18
   ATP + Nicotinate ribonucleotide <-> PPi + Deamido-NAD  (cytosol)

9. Deamido-NAD+:L-glutamine amido-ligase (AMP-forming) (rxn00190), EC 6.3.5.1
   H2O + ATP + L-Glutamine + Deamido-NAD -> NAD + PPi + AMP + L-Glutamate  (cytosol)

10. Deamino-NAD+ nucleotidohydrolase (rxn02154), EC 3.6.1.9, 3.6.1.22
   H2O + Deamido-NAD -> AMP + Nicotinate ribonucleotide  (cytosol)

11. Nicotinate D-ribonucleotide phosphohydrolase (rxn02400), EC 3.1.3.5
   H2O + Nicotinate ribonucleotide -> Phosphate + H+ + Nicotinate D-ribonucleoside  (cytosol)

12. Nicotinamide ribonucleotide phosphohydrolase (rxn01670), EC 3.1.3.5
   H2O + Nicotinamide ribonucleotide -> Phosphate + H+ + N-Ribosylnicotinamide  (cytosol)

13. ATP:NAD+ 2'-phosphotransferase (rxn00077), EC 2.7.1.23
   ATP + NAD -> NADP + ADP  (cytosol)

14. L-aspartate oxidase (rxn00338), EC 1.4.3.16
   O2 + L-Aspartate -> H2O2 + H+ + Iminoaspartate  (cytosol)

15. quinolinate synthase (rxn02988), EC 2.5.1.72
   Glycerone-phosphate + Iminoaspartate -> 2 H2O + Phosphate + H+ + Quinolinate  (cytosol)